Target: M6PR
Organism: Homo sapiens
Evidence: text mining, prediction, high-throughput screens or automatic expansion of pathway diagrams; not curated as such by hand
Identifier: P20645
Protein name: Cation-dependent mannose-6-phosphate receptor

Text-mined or predicted regulation:
Transcription factors without a cited paper, each regulates transcription of M6PR: CEBPA, MITF [PAZAR, DoRothEA confidence D]; E2F1, MYC [RegNetwork, TRED, DoRothEA confidence D]; E2F4, SPI1, STAT1 [ARACNe-GTEx, PAZAR, DoRothEA confidence D]